Phosphatidylglycerol biosynthesis in Thalassospira lohafexi

Class: Phospholipid metabolism. Proteins placed by automatic annotation (unreviewed entries).

Sub-pathway: phosphatidylglycerol from CDP-diacylglycerol
Step 2 of 2: phosphatidylglycerophosphatase (EC 3.1.3.27). Genes: COO92_05815 (A0A2N3LAP8)
  a 1,2-diacyl-sn-glycero-3-phospho-(1'-sn-glycero-3'-phosphate) + H2O = a 1,2-diacyl-sn-glycero-3-phospho-(1'-sn-glycerol) + phosphate [RHEA:33751]
